AGORA2 Proteus vulgaris 08MAS1600: Terpenoid backbone biosynthesis
Organism: Proteus vulgaris 08MAS1600
15 reactions and 10 genes.
Reactions are grouped by the subsystem they have in other AGORA2 strains.

1. 1-deoxy-D-xylulose 5-phosphate synthase, EC 4.1.3.37
   Glyceraldehyde 3-phosphate + H+ + Pyruvate -> CO2 + 1-deoxy-D-xylulose 5-phosphate  (cytoplasm)
   Genes: Proteus_vulgaris_08MAS1600__.RAST.CDS.2526

2. 1-deoxy-D-xylulose reductoisomerase, reversible, EC 1.1.1.267
   1-deoxy-D-xylulose 5-phosphate + H+ + NADPH <-> 2-C-methyl-D-erythritol 4-phosphate + NADP+  (cytoplasm)
   Genes: Proteus_vulgaris_08MAS1600__.RAST.CDS.2996

3. 2-C-methyl-D-erythritol 4-phosphate cytidylyltransferase, EC 2.7.7.60
   2-C-methyl-D-erythritol 4-phosphate + CTP + H+ -> 4-(cytidine 5-diphospho)-2-C-methyl-D-erythritol + Diphosphate  (cytoplasm)
   Genes: Proteus_vulgaris_08MAS1600__.RAST.CDS.1688 or Proteus_vulgaris_08MAS1600__.RAST.CDS.3139

4. 4-(cytidine 5-diphospho)-2-C-methyl-D-erythritol kinase, EC 2.7.1.148
   4-(cytidine 5-diphospho)-2-C-methyl-D-erythritol + ATP -> 2-phospho-4-(cytidine 5-diphospho)-2-C-methyl-D-erythritol + ADP + H+  (cytoplasm)
   Genes: Proteus_vulgaris_08MAS1600__.RAST.CDS.672

5. 2-C-methyl-D-erythritol 2,4-cyclodiphosphate synthase, EC 4.6.1.12
   2-phospho-4-(cytidine 5-diphospho)-2-C-methyl-D-erythritol -> 2-C-methyl-D-erythritol 2,4-cyclodiphosphate + CMP  (cytoplasm)
   Genes: Proteus_vulgaris_08MAS1600__.RAST.CDS.1689

6. 2C-methyl-D-erythritol 2,4 cyclodiphosphate dehydratase, EC 1.17.7.1
   2-C-methyl-D-erythritol 2,4-cyclodiphosphate + NADH -> 1-hydroxy-2-methyl-2-(E)-butenyl 4-diphosphate + H2O + NAD+  (cytoplasm)
   Genes: Proteus_vulgaris_08MAS1600__.RAST.CDS.303

7. 1-hydroxy-2-methyl-2-(E)-butenyl 4-diphosphate reductase (dmpp), EC 1.17.1.2
   1-hydroxy-2-methyl-2-(E)-butenyl 4-diphosphate + H+ + NADH -> Dimethylallyl diphosphate + H2O + NAD+  (cytoplasm)
   Genes: Proteus_vulgaris_08MAS1600__.RAST.CDS.2593

8. 4-hydroxy-3-methylbut-2-enyl diphosphate reductase (NADP), reversible, EC 1.17.1.2
   1-hydroxy-2-methyl-2-(E)-butenyl 4-diphosphate + H+ + NADPH <-> Dimethylallyl diphosphate + H2O + NADP+  (cytoplasm)
   Genes: Proteus_vulgaris_08MAS1600__.RAST.CDS.2593

9. 1-hydroxy-2-methyl-2-(E)-butenyl 4-diphosphate reductase (ipdp), EC 1.17.1.2
   1-hydroxy-2-methyl-2-(E)-butenyl 4-diphosphate + H+ + NADH -> H2O + Isopentenyl diphosphate + NAD+  (cytoplasm)
   Genes: Proteus_vulgaris_08MAS1600__.RAST.CDS.2593

10. geranylgeranyltranstransferase, EC 2.5.1.81
   2-trans,6-trans,10-trans-geranylgeranyl diphosphate(3-) + Isopentenyl diphosphate -> all-trans-Pentaprenyl diphosphate + Diphosphate  (cytoplasm)
   Genes: Proteus_vulgaris_08MAS1600__.RAST.CDS.2742

11. trans-pentaprenyltranstransferase, EC 2.5.1.90
   Isopentenyl diphosphate + all-trans-Pentaprenyl diphosphate -> all-trans-Hexaprenyl diphosphate + Diphosphate  (cytoplasm)
   Genes: Proteus_vulgaris_08MAS1600__.RAST.CDS.2742

12. trans-hexaprenyltranstransferase, EC 2.5.1.30
   all-trans-Hexaprenyl diphosphate + Isopentenyl diphosphate -> all-trans-Heptaprenyl diphosphate + Diphosphate  (cytoplasm)
   Genes: Proteus_vulgaris_08MAS1600__.RAST.CDS.2742

13. all-trans-Heptaprenyltransferase, EC 2.5.1.90
   all-trans-Heptaprenyl diphosphate + Isopentenyl diphosphate -> all-trans-Octaprenyl diphosphate + Diphosphate  (cytoplasm)
   Genes: Proteus_vulgaris_08MAS1600__.RAST.CDS.2742

14. isopentenyl-diphosphateNAD(P)+ oxidoreductase, EC 1.17.1.2
   1-hydroxy-2-methyl-2-(E)-butenyl 4-diphosphate + H+ + NADPH -> H2O + Isopentenyl diphosphate + NADP+  (cytoplasm)
   Genes: Proteus_vulgaris_08MAS1600__.RAST.CDS.2593

15. solanesyl-diphosphate:4-hydroxybenzoate nonaprenyltransferase
   4-hydroxybenzoate + all-trans-Nonaprenyl diphosphate; solanesyl diphosphate <-> Nonaprenyl-4-hydroxybenzoate + Diphosphate  (cytoplasm)
   Genes: Proteus_vulgaris_08MAS1600__.RAST.CDS.3320